TAAR2
Organism: Homo sapiens
Evidence: text mining, prediction, high-throughput screens or automatic expansion of pathway diagrams; not curated as such by hand
Identifier: Q9P1P5
Protein name: Trace amine-associated receptor 2

Text-mined or predicted regulation:
Transcription factors without a cited paper, each regulates transcription of TAAR2: FOXA1 [PAZAR, DoRothEA confidence D]

Intercellular roles and location: cell surface, extracellular, plasma membrane, plasma membrane transmembrane, receptor, transmembrane